MapMan bin: Protein homeostasis > autophagy > phagophore expansion > ATG8-phosphatidylethanolamine conjugation system > ubiquitin-fold protein (ATG8)
Species: Lactuca sativa
Database: MapMan bin assignment (PLAZA 5.0)
Identifier: 19.3.3.4.1
Parent bin: Protein homeostasis > autophagy > phagophore expansion > ATG8-phosphatidylethanolamine conjugation system

Genes assigned to this bin (8):
Lsat_1_v5_gn_7_16200, Lsat_1_v5_gn_1_69041, Lsat_1_v5_gn_7_109861, Lsat_1_v5_gn_9_6500, Lsat_1_v5_gn_5_3700, Lsat_1_v5_gn_5_101220, Lsat_1_v5_gn_6_3081, Lsat_1_v5_gn_4_45540
